Pentose phosphate pathway - Shewanella cyperi
KEGG pathway scyp00030
Organism: Shewanella cyperi (Prokaryotes > Bacteria > other Gammaproteobacteria > Shewanella)
Projected from a reference pathway through KEGG orthologs, so not all of it need apply to this organism.
Only part of this genome's gene assignments is listed here.
Class: Metabolism > Carbohydrate metabolism

The pentose phosphate pathway is a process of glucose turnover that produces NADPH as reducing equivalents and pentoses as essential parts of nucleotides. There are two different phases in the pathway. One is irreversible oxidative phase in which glucose-6P is converted to ribulose-5P by oxidative decarboxylation, and NADPH is generated. The other is reversible non-oxidative phase in which phosphorylated sugars are interconverted to generate xylulose-5P, ribulose-5P, and ribose-5P. Phosphoribosyl pyrophosphate (PRPP) formed from ribose-5P is an activated compound used in the biosynthesis of histidine and purine/pyrimidine nucleotides. This pathway map also shows the Entner-Doudoroff pathway where 6-P-gluconate is dehydrated and then cleaved into pyruvate and glyceraldehyde-3P.

Pentose phosphate pathway (Pentose phosphate cycle) (module M00004, complete in this genome)
1. beta-D-Glucose 6-phosphate => D-Glucono-1,5-lactone 6-phosphate. beta-D-Glucose 6-phosphate + NADP+ <=> D-Glucono-1,5-lactone 6-phosphate + NADPH + H+ (R02736, EC 1.1.1.363, 1.1.1.49). Catalysed by glucose-6-phosphate 1-dehydrogenase: zwf (JYB88_08595). Alternatively: beta-D-Glucose 6-phosphate + NAD+ <=> D-Glucono-1,5-lactone 6-phosphate + NADH + H+ (R10907, EC 1.1.1.363). Catalysed by glucose-6-phosphate 1-dehydrogenase: zwf.
2. D-Glucono-1,5-lactone 6-phosphate => 6-Phospho-D-gluconate. D-Glucono-1,5-lactone 6-phosphate + H2O <=> 6-Phospho-D-gluconate (R02035, EC 3.1.1.31). Catalysed by 6-phosphogluconolactonase: pgl (JYB88_08600).
3. 6-Phospho-D-gluconate => D-Ribulose 5-phosphate. 6-Phospho-D-gluconate + NADP+ <=> D-Ribulose 5-phosphate + CO2 + NADPH + H+ (R01528, EC 1.1.1.44). Catalysed by 6-phosphogluconate dehydrogenase: gndA (JYB88_05665). Alternatively: 6-Phospho-D-gluconate + NAD+ <=> D-Ribulose 5-phosphate + CO2 + NADH + H+ (R10221, EC 1.1.1.343). Catalysed by 6-phosphogluconate dehydrogenase: gndA.
4. D-Ribulose 5-phosphate <=> D-Xylulose 5-phosphate (R01529, EC 5.1.3.1). Catalysed by ribulose-phosphate 3-epimerase: rpe (JYB88_17000).
5. From the product of step 3: D-Ribulose 5-phosphate <=> D-Ribose 5-phosphate. D-Ribose 5-phosphate <=> D-Ribulose 5-phosphate (R01056, EC 5.3.1.6). Catalysed by ribose 5-phosphate isomerase A: rpiA (JYB88_03430).
6. D-Ribose 5-phosphate + D-Xylulose 5-phosphate <=> Sedoheptulose 7-phosphate + D-Glyceraldehyde 3-phosphate. Sedoheptulose 7-phosphate + D-Glyceraldehyde 3-phosphate <=> D-Ribose 5-phosphate + D-Xylulose 5-phosphate (R01641, EC 2.2.1.1). Catalysed by transketolase: tkt (JYB88_13640).
7. Sedoheptulose 7-phosphate + D-Glyceraldehyde 3-phosphate <=> D-Erythrose 4-phosphate + D-Fructose 6-phosphate (R08575, EC 2.2.1.2). Catalysed by transaldolase: tal (JYB88_04140).
8. D-Erythrose 4-phosphate + D-Xylulose 5-phosphate <=> D-Fructose 6-phosphate + D-Glyceraldehyde 3-phosphate. D-Fructose 6-phosphate + D-Glyceraldehyde 3-phosphate <=> D-Erythrose 4-phosphate + D-Xylulose 5-phosphate (R01067, EC 2.2.1.1). Catalysed by transketolase: tkt.
9. D-Fructose 6-phosphate <=> alpha-D-Glucose 6-phosphate. alpha-D-Glucose 6-phosphate <=> D-Fructose 6-phosphate (R13199, EC 5.3.1.9). Catalysed by glucose-6-phosphate isomerase: pgi (JYB88_04135).
10. alpha-D-Glucose 6-phosphate <=> beta-D-Glucose 6-phosphate (R02739, EC 5.3.1.9). Catalysed by glucose-6-phosphate isomerase: pgi.

Further reactions
  2-Dehydro-3-deoxy-6-phospho-D-gluconate <=> D-Glyceraldehyde 3-phosphate + Pyruvate (R05605, EC 4.1.2.14). Catalysed by 2-dehydro-3-deoxyphosphogluconate aldolase / (4S)-4-hydroxy-2-oxoglutarate aldolase: JYB88_08610.
  D-Fructose 1,6-bisphosphate => D-Fructose 6-phosphate. D-Fructose 1,6-bisphosphate + H2O <=> D-Fructose 6-phosphate + Orthophosphate (R00762, EC 3.1.3.11). Catalysed by fructose-1,6-bisphosphatase I: JYB88_02500.
  alpha-D-Glucose 6-phosphate <=> beta-D-Fructose 6-phosphate (R02740, EC 5.3.1.9). Catalysed by glucose-6-phosphate isomerase: pgi.
  alpha-D-Ribose 1-phosphate <=> D-Ribose 5-phosphate (R01057, EC 5.4.2.2, 5.4.2.7). Catalysed by phosphoglucomutase: JYB88_09130; phosphopentomutase: JYB88_04460.
  2-Deoxy-D-ribose 1-phosphate <=> 2-Deoxy-D-ribose 5-phosphate (R02749, EC 5.4.2.7). Catalysed by phosphopentomutase: JYB88_04460.
  2-Deoxy-D-ribose 5-phosphate <=> D-Glyceraldehyde 3-phosphate. 2-Deoxy-D-ribose 5-phosphate <=> D-Glyceraldehyde 3-phosphate + Acetaldehyde (R01066, EC 4.1.2.4). Catalysed by deoxyribose-phosphate aldolase: deoC (JYB88_04450).

Modules complete in this genome
  Pentose phosphate pathway (Pentose phosphate cycle) (M00004)
  Pentose phosphate pathway, oxidative phase, glucose-6P => ribulose-5P (M00006)
  Pentose phosphate pathway, non-oxidative phase, fructose-6P => ribose-5P (M00007)
  Entner-Doudoroff pathway, glucose-6P => glyceraldehyde-3P + pyruvate (M00008)
